EMBL GEMs Streptomyces albus subsp albus NRRL B 1811: Reactions with no subsystem
Organism: Streptomyces albus subsp albus NRRL B 1811
22 reactions and 15 genes.

reaction | equation | compartment | EC | gene rule | PMID
ASR2: Arsenate reductase (thioredoxin) | Arsenate + Reduced thioredoxin => Arsenite + H2O + Oxidized thioredoxin | cytosol | 1.20.4.4 | WP_031175400.1 | -
CPPPGOAN2_1: Oxygen Independent coproporphyrinogen-III oxidase | 2 S-Adenosyl-L-methionine + Coproporphyrinogen III + 2 Nicotinamide adenine dinucleotide phosphate - reduced + 2 Ferredoxin (oxidized form 4:2) => 2 CO2 + 2 5'-Deoxyadenosine + 2 H+ + 2 L-Methionine + 2 Nicotinamide adenine dinucleotide phosphate + Protoporphyrinogen IX + 2 Ferredoxin (reduced form 4:2) | cytosol | - | NR995_RS23525 [WP_016468591_1] | -
Growth: Biomass reaction | 0.000215957 10-Formyltetrahydrofolate + 0.497466 L-Alanine + 0.000215957 S-Adenosyl-L-methionine + 0.286451 L-Arginine + 0.233442 L-Asparagine + 0.233442 L-Aspartate + 52.4155 ATP + 0.00504062 Calcium + 0.00504062 Chloride + 0.000557809 Coenzyme A + 9.68419e-05 Co2+ + 0.129292 CTP + 0.000686609 Cu2+ + 0.0886878 L-Cysteine + 0.0253397 DATP + 0.0261638 DCTP + 0.0261638 DGTP + 0.0253397 DTTP + 0.000215957 Flavin adenine dinucleotide oxidized + 0.00650293 Fe2+ + 0.00756142 Fe3+ + 0.254849 L-Glutamine + 0.254849 L-Glutamate + 0.59329 Glycine + 0.208303 GTP + 47.0666 H2O + 0.0917461 L-Histidine + 0.281354 L-Isoleucine + 0.189029 Potassium + 0.436303 L-Leucine + 0.332324 L-Lysine + 0.148832 L-Methionine + 0.00840103 Magnesium + 0.000215957 5,10-Methylenetetrahydrofolate + 0.000669178 Mn2+ + 9.68419e-05 Menaquinol 8 + 0.00177318 Nicotinamide adenine dinucleotide + 0.000432883 Nicotinamide adenine dinucleotide phosphate + 0.179414 L-Phenylalanine + 0.214074 L-Proline + 0.000215957 Pyridoxal 5'-phosphate + 0.000215957 Riboflavin + 0.208977 L-Serine + 0.004201 Sulfate + 0.000215957 5,6,7,8-Tetrahydrofolate + 0.000215957 Thiamine diphosphate + 0.245675 L-Threonine + 0.0550478 L-Tryptophan + 0.133541 L-Tyrosine + 0.0968419 Undecaprenyl-diphospho-N-acetylmuramoyl-(N-acetylglucosamine)-L-ala-D-glu-meso-2,6-diaminopimeloyl-D-ala-D-ala + 0.139553 UTP + 0.409798 L-Valine + 0.000330231 Zinc => 52.2462 ADP + 52.2462 H+ + 52.242 Phosphate + 0.749462 Diphosphate | cytosol | - | - | -
CYSTS_2: Cystathionine b synthase | L-Homocysteine + L-Serine => H2O + L Cystathionine | cytosol | - | - | -
CYSTGL_1: Cystathionine g lyase | H2O + L Cystathionine => 2-Oxobutanoate + L-Cysteine + Ammonium | cytosol | - | WP_033229710.1 | -
CYSLY3: Cysteine lyase (nadph) | L-Cysteine + H+ + Nicotinamide adenine dinucleotide phosphate - reduced => L-Alanine + Hydrogen sulfide + Nicotinamide adenine dinucleotide phosphate | cytosol | - | WP_016468158.1 | -
ECOAH5_2: 3 hydroxyacyl CoA dehydratase  3 hydroxydodecanoyl CoA | (S)-3-Hydroxydodecanoyl-CoA <=> H2O + Trans Dodec 2 enoyl CoA | cytosol | - | NR995_RS09260 [WP_016469881_1] | -
HACD1_2: 3 hydroxyacyl CoA dehydrogenase  acetoacetyl CoA | Acetoacetyl-CoA + H+ + Nicotinamide adenine dinucleotide - reduced <=> Nicotinamide adenine dinucleotide + S 3 Hydroxybutyryl CoA | cytosol | - | WP_016473148.1 | -
ECOAH1_2: 3 hydroxyacyl CoA dehydratase  3 hydroxybutanoyl CoA | S 3 Hydroxybutyryl CoA <=> Crotonoyl-CoA + H2O | cytosol | - | NR995_RS09260 [WP_016469881_1] | -
HOPNTAL3 | 4-Hydroxy-2-oxopentanoate => Acetaldehyde + Pyruvate | cytosol | 4.1.3.39 | dmpG [WP_016467169_1] | -
KARA1i: Acetohydroxy acid isomeroreductase | (S)-2-Acetolactate + H+ + Nicotinamide adenine dinucleotide phosphate - reduced => (R)-2,3-Dihydroxy-3-methylbutanoate + Nicotinamide adenine dinucleotide phosphate | cytosol | 1.1.1.86 | ilvC [WP_016469943_1] | -
KAT2: 3-ketoacyl-CoA thiolase | 3-Oxohexanoyl-CoA + Coenzyme A => Acetyl-CoA + Butanoyl-CoA | cytosol | 2.3.1.9 | NR995_RS19420 [WP_016472694_1] | -
HMGCOASi: Hydroxymethylglutaryl CoA synthase (ir) | Acetoacetyl-CoA + Acetyl-CoA + H2O => Coenzyme A + H+ + Hydroxymethylglutaryl CoA | cytosol | 2.3.3.10 | - | -
KAT3: 3-ketoacyl-CoA thiolase | 3-Oxooctanoyl-CoA + Coenzyme A => Acetyl-CoA + Hexanoyl-CoA (n-C6:0CoA) | cytosol | 2.3.1.9 | NR995_RS19420 [WP_016472694_1] | -
KAT4: 3-ketoacyl-CoA thiolase | 3-Oxodecanoyl-CoA + Coenzyme A => Acetyl-CoA + Octanoyl-CoA (n-C8:0CoA) | cytosol | 2.3.1.9 | NR995_RS19420 [WP_016472694_1] | -
KAT5: 3-ketoacyl-CoA thiolase | 3-Oxododecanoyl-CoA + Coenzyme A => Acetyl-CoA + Decanoyl-CoA (n-C10:0CoA) | cytosol | 2.3.1.9 | NR995_RS19420 [WP_016472694_1] | -
KAT6: 3-ketoacyl-CoA thiolase | 3-Oxotetradecanoyl-CoA + Coenzyme A => Acetyl-CoA + Dodecanoyl-CoA (n-C12:0CoA) | cytosol | 2.3.1.9 | NR995_RS19420 [WP_016472694_1] | -
KAT7: 3-ketoacyl-CoA thiolase | 3-Oxohexadecanoyl-CoA + Coenzyme A => Acetyl-CoA + Tetradecanoyl-CoA (n-C14:0CoA) | cytosol | 2.3.1.9 | NR995_RS19420 [WP_016472694_1] | -
NCTPPRT: Nicotinate phosphoribosyltransferase | Nicotinate D-ribonucleotide + Diphosphate <=> H+ + Nicotinate + 5-Phospho-alpha-D-ribose 1-diphosphate | cytosol | - | NR995_RS20400 [WP_030407204_1] | -
NOX: NADH oxidase | H+ + Nicotinamide adenine dinucleotide - reduced + O2 => Hydrogen peroxide + Nicotinamide adenine dinucleotide | cytosol | 1.6.3.3 | lhgD [WP_031028090_1] and WP_031175191.1 | -
PGK_1: Phosphoglycerate kinase | 3-Phospho-D-glyceroyl phosphate + ADP <=> 3-Phospho-D-glycerate + ATP | cytosol | - | NR995_RS25470 [WP_031175553_1] | -
PGM_1: Phosphoglycerate mutase | 3-Phospho-D-glycerate <=> D-Glycerate 2-phosphate | cytosol | 5.4.2.12 | NR995_RS07810 [WP_016470252_1] or WP_033229276.1 | -